Organism: Paraburkholderia aromaticivorans. Proteins placed by automatic annotation (unreviewed entries).

Other members. Genes: efp (CJU94_10485, A0A248VIA6)

Pathway: polypeptide chain elongation (protein biosynthesis) in Paraburkholderia aromaticivorans.
